Pathway: Ubiquinone and other terpenoid-quinone biosynthesis - Nakamurella antarctica
KEGG pathway nak00130
Organism: Nakamurella antarctica (Prokaryotes > Bacteria > Actinomycetota > Nakamurella)
The steps and any description are KEGG's general ones. This genome's genes are matched to them by orthology.
Class: Metabolism > Metabolism of cofactors and vitamins

Ubiquinone (UQ), also called coenzyme Q, and plastoquinone (PQ) are electron carriers in oxidative phosphorylation and photosynthesis, respectively. The quinoid nucleus of ubiquinone is derived from the shikimate pathway; 4-hydroxybenzoate is directly formed from chorismate in bacteria, while it can be formed from either chorismate or tyrosine in yeast. The following biosynthesis of terpenoid moiety involves reactions of prenylation, decarboxylation, and three hydroxylations alternating with three methylations. The order of these reactions are somewhat different between bacteria and yeast. Phylloquinone (vitamin K1), menaquinone (vitamin K2), and tocopherol (vitamin E) are fat-soluble vitamins. Phylloquinone is a compound present in all photosynthetic plants serving as a cofactor for photosystem I-mediated electron transport. Menaquinone is an obligatory component of the electron-transfer pathway in bacteria.

Menaquinone biosynthesis, chorismate (+ polyprenyl-PP) => menaquinol (module M00116, partly present)
1) Chorismate <=> Isochorismate (R01717, EC 5.4.4.2). Catalysed by menaquinone-specific isochorismate synthase: EH165_12000.
2) Isochorismate => 2-Succinyl-5-enolpyruvyl-6-hydroxy-3-cyclohexene-1-carboxylate. Isochorismate + 2-Oxoglutarate <=> 2-Succinyl-5-enolpyruvyl-6-hydroxy-3-cyclohexene-1-carboxylate + CO2 (R08165, EC 2.2.1.9). Catalysed by 2-succinyl-5-enolpyruvyl-6-hydroxy-3-cyclohexene-1-carboxylate synthase: menD (EH165_12005).
3) 2-Succinyl-5-enolpyruvyl-6-hydroxy-3-cyclohexene-1-carboxylate => (1R,6R)-6-Hydroxy-2-succinylcyclohexa-2,4-diene-1-carboxylate. Reaction R08166. No gene is listed for this step.
4) (1R,6R)-6-Hydroxy-2-succinylcyclohexa-2,4-diene-1-carboxylate => 2-Succinylbenzoate. 2-Succinylbenzoate + H2O <=> (1R,6R)-6-Hydroxy-2-succinylcyclohexa-2,4-diene-1-carboxylate (R04031, EC 4.2.1.113). Catalysed by o-succinylbenzoate synthase: menC (EH165_08720).
5) 2-Succinylbenzoate => 2-Succinylbenzoyl-CoA. ATP + 2-Succinylbenzoate + CoA <=> AMP + Diphosphate + 2-Succinylbenzoyl-CoA (R04030, EC 6.2.1.26). Catalysed by o-succinylbenzoate---CoA ligase: EH165_12020.
6) 2-Succinylbenzoyl-CoA <=> 1,4-Dihydroxy-2-naphthoyl-CoA. 2-Succinylbenzoyl-CoA <=> 1,4-Dihydroxy-2-naphthoyl-CoA + H2O (R07263, EC 4.1.3.36). Catalysed by naphthoate synthase: EH165_12015.
7) 1,4-Dihydroxy-2-naphthoyl-CoA => 1,4-Dihydroxy-2-naphthoate. Reaction R07262. No gene is listed for this step.
8) 1,4-Dihydroxy-2-naphthoate + all-trans-Polyprenyl diphosphate => Demethylmenaquinol. all-trans-Polyprenyl diphosphate + 1,4-Dihydroxy-2-naphthoate <=> Demethylmenaquinol + Diphosphate + CO2 (R10757, EC 2.5.1.74). Catalysed by 1,4-dihydroxy-2-naphthoate polyprenyltransferase: EH165_12025.
9) Demethylmenaquinol => Menaquinol. Demethylmenaquinol + S-Adenosyl-L-methionine <=> Menaquinol + S-Adenosyl-L-homocysteine (R09736, EC 2.1.1.163). Catalysed by demethylmenaquinone methyltransferase / 2-methoxy-6-polyprenyl-1,4-benzoquinol methylase: EH165_11980.

Further reactions
  2-Methoxy-6-all-trans-polyprenyl-1,4-benzoquinol => 5-Methoxy-2-methyl-3-(all-trans-polyprenyl)benzene-1,4-diol. S-Adenosyl-L-methionine + 2-Methoxy-6-all-trans-polyprenyl-1,4-benzoquinol <=> S-Adenosyl-L-homocysteine + 5-Methoxy-2-methyl-3-(all-trans-polyprenyl)benzene-1,4-diol (R09737, EC 2.1.1.201). Catalysed by demethylmenaquinone methyltransferase / 2-methoxy-6-polyprenyl-1,4-benzoquinol methylase: EH165_11980.
  2-Polyprenyl-6-methoxy-1,4-benzoquinone + S-Adenosyl-L-methionine <=> 2-Polyprenyl-3-methyl-6-methoxy-1,4-benzoquinone + S-Adenosyl-L-homocysteine (R08774). Catalysed by demethylmenaquinone methyltransferase / 2-methoxy-6-polyprenyl-1,4-benzoquinol methylase: EH165_11980.

Compounds on the reference map, across all species
L-Tyrosine; 4-Hydroxybenzoate; p-Coumaroyl-CoA; Chorismate; Geranyl diphosphate; Geranylgeranyl diphosphate; Ubiquinol; trans-Cinnamate; Homogentisate; 4-Coumarate; Menaquinone; Isochorismate; 3-(4-Hydroxyphenyl)pyruvate; Phylloquinone; alpha-Tocopherol; gamma-Tocopherol; 2-Succinylbenzoate; 4-Hydroxybenzoyl-CoA; 2-Succinylbenzoyl-CoA; Phylloquinol; 1,4-Dihydroxy-2-naphthoate; (R)-3-(4-Hydroxyphenyl)lactate; 4-(beta-D-Glucosyloxy)benzoate; all-trans-Nonaprenyl diphosphate; Phytyl diphosphate; 2-Polyprenylphenol; (1R,6R)-6-Hydroxy-2-succinylcyclohexa-2,4-diene-1-carboxylate; Menaquinol; all-trans-Polyprenyl diphosphate; 4-Hydroxy-3-polyprenylbenzoate; Vitamin K1 epoxide; Spirodilactone; Geranylhydroquinone; 2-Phytyl-1,4-naphthoquinone; delta-Tocopherol; beta-Tocopherol; alpha-Tocotrienol; beta-Tocotrienol; gamma-Tocotrienol; delta-Tocotrienol; 1,4-Dihydroxy-2-naphthoyl-CoA; 2-Methyl-6-phytylquinol; 2,3-Dimethyl-5-phytylquinol; 2-Succinyl-5-enolpyruvyl-6-hydroxy-3-cyclohexene-1-carboxylate; Plastoquinol-9; Futalosine; Dehypoxanthine futalosine; Cyclic dehypoxanthine futalosine; 1,4-Dihydroxy-6-naphthoate; Shikonin; 2-Polyprenyl-6-hydroxyphenol; 2-Polyprenyl-6-methoxyphenol; 3,4-Dihydroxy-5-polyprenylbenzoate; 3-Methoxy-4-hydroxy-5-polyprenylbenzoate; 2-Methyl-6-solanyl-1,4-benzoquinol; Geranyl-hydroxybenzoate; 3''-Hydroxy-geranylhydroquinone; Deoxyshikonin; Dihydroechinofuran; Dihydroshikonofuran; Demethylmenaquinol; 2-Methoxy-6-all-trans-polyprenyl-1,4-benzoquinol; 5-Methoxy-2-methyl-3-(all-trans-polyprenyl)benzene-1,4-diol; 2,3-Epoxymenaquinone; 6-Geranylgeranyl-2-methylbenzene-1,4-diol; 6-Geranylgeranyl-2,3-dimethylbenzene-1,4-diol; 3-[(1-Carboxyvinyl)oxy]benzoate; 6-Amino-6-deoxyfutalosine; Demethylphylloquinol; 3-Demethylubiquinol; 2-Carboxy-1,4-naphthoquinone

Related pathways
  Oxidative phosphorylation; Phenylalanine, tyrosine and tryptophan biosynthesis; Terpenoid backbone biosynthesis
